heterolactic fermentation

Organism: Lactococcus lactis 1064-C11
Source: Lactococcus_lactis_1064_C11_PGDB PathoLogic 1.0 (computationally predicted pathway/genome database)

Reactions in order:
1. β-D-fructofuranose + ATP => H+ + β-D-fructofuranose 6-phosphate + ADP (EC 2.7.1.4; FRUCTOKINASE-RXN)
   enzyme: Putative fructokinase, encoded by gmuE_1 (PPHIGDPK_01389), gmuE_2 (PPHIGDPK_02272)
2. β-D-fructofuranose 6-phosphate <=> α-D-glucose 6-phosphate (EC 5.3.1.9; PGLUCISOM-RXN)
   enzyme: Glucose-6-phosphate isomerase, encoded by pgi (PPHIGDPK_00734)
3. D-glucopyranose + ATP => D-glucopyranose 6-phosphate + ADP + H+ (EC 2.7.1.1, 2.7.1.2; GLUCOKIN-RXN)
   enzyme: Glucokinase, encoded by glcK (PPHIGDPK_01672)
4. D-glucopyranose 6-phosphate + NADP+ => 6-phospho D-glucono-1,5-lactone + NADPH + H+ (EC 1.1.1.49; GLU6PDEHYDROG-RXN)
   enzyme: Glucose-6-phosphate 1-dehydrogenase, encoded by zwf (PPHIGDPK_00787)
   follows step 2
5. 6-phospho D-glucono-1,5-lactone + H2O => H+ + D-gluconate 6-phosphate (EC 3.1.1.31; 6PGLUCONOLACT-RXN)
   enzyme: 6-phosphogluconolactonase, encoded by pgl (PPHIGDPK_00745)
6. D-gluconate 6-phosphate + NAD(P)+ => D-ribulose 5-phosphate + CO2 + NAD(P)H (EC 1.1.1.351; 6PGLUCONDEHYDROG-RXN)
   no enzyme is linked to this step in the database
7. D-ribulose 5-phosphate <=> D-xylulose 5-phosphate (EC 5.1.3.1; RIBULP3EPIM-RXN)
   enzyme: Ribulose-phosphate 3-epimerase, encoded by rpe (PPHIGDPK_01585)
8. phosphate + D-xylulose 5-phosphate => H2O + D-glyceraldehyde 3-phosphate + acetyl phosphate (EC 4.1.2.9; PHOSPHOKETOLASE-RXN)
   enzyme: Xylulose-5-phosphate phosphoketolase, encoded by xpkA (PPHIGDPK_02257)
9. D-glyceraldehyde 3-phosphate + phosphate + NAD+ <=> H+ + 3-phospho-D-glyceroyl phosphate + NADH (EC 1.2.1.12; GAPOXNPHOSPHN-RXN)
   enzyme: Glyceraldehyde-3-phosphate dehydrogenase, encoded by gap_2 (PPHIGDPK_00811), gap_1 (PPHIGDPK_00691)
10. 3-phospho-D-glyceroyl phosphate + ADP <=> 3-phospho-D-glycerate + ATP (EC 2.7.2.3; PHOSGLYPHOS-RXN)
   enzyme: Phosphoglycerate kinase, encoded by pgk (PPHIGDPK_01103)
11. 3-phospho-D-glycerate <=> 2-phospho-D-glycerate (EC 5.4.2.11; RXN-15513)
   enzyme: 2,3-bisphosphoglycerate-dependent phosphoglycerate mutase, encoded by gpmA_2 (PPHIGDPK_01000), gpmA_1 (PPHIGDPK_00314)
12. 2-phospho-D-glycerate <=> phosphoenolpyruvate + H2O (EC 4.2.1.11; 2PGADEHYDRAT-RXN)
   enzyme: Enolase, encoded by eno_1 (PPHIGDPK_00544), eno_2 (PPHIGDPK_01070)
13. H+ + phosphoenolpyruvate + ADP => pyruvate + ATP (EC 2.7.1.40; PEPDEPHOS-RXN)
   enzyme: Pyruvate kinase, encoded by pyk (PPHIGDPK_00634)
14. pyruvate + NADH + H+ <=> (R)-lactate + NAD+ (EC 1.1.1.28; DLACTDEHYDROGNAD-RXN)
   enzyme: D-lactate dehydrogenase, encoded by dld (PPHIGDPK_01907)
15. pyruvate + NADH + H+ <=> (S)-lactate + NAD+ (EC 1.1.1.27; L-LACTATE-DEHYDROGENASE-RXN)
   enzyme: L-lactate dehydrogenase 1, encoded by ldhA (PPHIGDPK_00633)
   enzyme: L-lactate dehydrogenase 2, encoded by ldhB (PPHIGDPK_00964)
   enzyme: L-lactate dehydrogenase, encoded by ldh (PPHIGDPK_00195)
   follows step 13
16. acetyl phosphate + coenzyme A <=> phosphate + acetyl-CoA (EC 2.3.1.8; PHOSACETYLTRANS-RXN)
   enzyme: Phosphate acetyltransferase, encoded by pta (PPHIGDPK_00437)
   follows step 8
17. acetyl-CoA + NADH + H+ <=> acetaldehyde + coenzyme A + NAD+ (EC 1.2.1.10; ACETALD-DEHYDROG-RXN)
   no enzyme is linked to this step in the database
18. acetaldehyde + NADH + H+ <=> ethanol + NAD+ (EC 1.1.1.1; ALCOHOL-DEHYDROG-RXN)
   enzyme: Alcohol dehydrogenase, encoded by adh (PPHIGDPK_00082)
   enzyme: putative zinc-binding alcohol dehydrogenase, encoded by PPHIGDPK_02207

Genes (23): gmuE_1, gmuE_2, pgi, glcK, zwf, pgl, rpe, xpkA, gap_2, gap_1, pgk, gpmA_2, gpmA_1, eno_1, eno_2, pyk, dld, ldhA, ldhB, ldh, pta, adh, PPHIGDPK_02207

Identifier: P122-PWY
Synonyms: lactate heterofermentation; glucose fermentation to lactate; phosphoketolase pathway; lactic acid heterofermentation; glucose fermentation to lactic acid
Pathway class: Fermentation to Lactate; Pyruvate Fermentation to Ethanol
Evidence: computational
